Pentose phosphate pathway - Methylotenera mobilis
KEGG pathway mmb00030
Organism: Methylotenera mobilis (Prokaryotes > Bacteria > Betaproteobacteria > Methylotenera)
The steps and any description are KEGG's general ones. This genome's genes are matched to them by orthology.
Class: Metabolism > Carbohydrate metabolism

The pentose phosphate pathway is a process of glucose turnover that produces NADPH as reducing equivalents and pentoses as essential parts of nucleotides. There are two different phases in the pathway. One is irreversible oxidative phase in which glucose-6P is converted to ribulose-5P by oxidative decarboxylation, and NADPH is generated. The other is reversible non-oxidative phase in which phosphorylated sugars are interconverted to generate xylulose-5P, ribulose-5P, and ribose-5P. Phosphoribosyl pyrophosphate (PRPP) formed from ribose-5P is an activated compound used in the biosynthesis of histidine and purine/pyrimidine nucleotides. This pathway map also shows the Entner-Doudoroff pathway where 6-P-gluconate is dehydrated and then cleaved into pyruvate and glyceraldehyde-3P.

Pentose phosphate pathway (Pentose phosphate cycle) (module M00004, complete in this genome)
Step 1: beta-D-Glucose 6-phosphate => D-Glucono-1,5-lactone 6-phosphate. beta-D-Glucose 6-phosphate + NADP+ <=> D-Glucono-1,5-lactone 6-phosphate + NADPH + H+ (R02736, EC 1.1.1.363, 1.1.1.49). Catalysed by glucose-6-phosphate 1-dehydrogenase: Mmol_1527. Alternatively: beta-D-Glucose 6-phosphate + NAD+ <=> D-Glucono-1,5-lactone 6-phosphate + NADH + H+ (R10907, EC 1.1.1.363). Catalysed by glucose-6-phosphate 1-dehydrogenase: Mmol_1527.
Step 2: D-Glucono-1,5-lactone 6-phosphate => 6-Phospho-D-gluconate. D-Glucono-1,5-lactone 6-phosphate + H2O <=> 6-Phospho-D-gluconate (R02035, EC 3.1.1.31). Catalysed by 6-phosphogluconolactonase: Mmol_1526.
Step 3: 6-Phospho-D-gluconate => D-Ribulose 5-phosphate. 6-Phospho-D-gluconate + NADP+ <=> D-Ribulose 5-phosphate + CO2 + NADPH + H+ (R01528, EC 1.1.1.44). Catalysed by 6-phosphogluconate dehydrogenase: Mmol_0143. Alternatively: 6-Phospho-D-gluconate + NAD+ <=> D-Ribulose 5-phosphate + CO2 + NADH + H+ (R10221, EC 1.1.1.343). Catalysed by 6-phosphogluconate dehydrogenase: Mmol_0143.
Step 4: D-Ribulose 5-phosphate <=> D-Xylulose 5-phosphate (R01529, EC 5.1.3.1). Catalysed by ribulose-phosphate 3-epimerase: Mmol_2239.
Step 5: From the product of step 3: D-Ribulose 5-phosphate <=> D-Ribose 5-phosphate. D-Ribose 5-phosphate <=> D-Ribulose 5-phosphate (R01056, EC 5.3.1.6). Catalysed by ribose 5-phosphate isomerase A: Mmol_0287, Mmol_1429.
Step 6: D-Ribose 5-phosphate + D-Xylulose 5-phosphate <=> Sedoheptulose 7-phosphate + D-Glyceraldehyde 3-phosphate. Sedoheptulose 7-phosphate + D-Glyceraldehyde 3-phosphate <=> D-Ribose 5-phosphate + D-Xylulose 5-phosphate (R01641, EC 2.2.1.1). Catalysed by transketolase: Mmol_1980.
Step 7: Sedoheptulose 7-phosphate + D-Glyceraldehyde 3-phosphate <=> D-Erythrose 4-phosphate + D-Fructose 6-phosphate (R08575, EC 2.2.1.2). Catalysed by transaldolase: Mmol_1339.
Step 8: D-Erythrose 4-phosphate + D-Xylulose 5-phosphate <=> D-Fructose 6-phosphate + D-Glyceraldehyde 3-phosphate. D-Fructose 6-phosphate + D-Glyceraldehyde 3-phosphate <=> D-Erythrose 4-phosphate + D-Xylulose 5-phosphate (R01067, EC 2.2.1.1). Catalysed by transketolase: Mmol_1980.
Step 9: D-Fructose 6-phosphate <=> alpha-D-Glucose 6-phosphate. alpha-D-Glucose 6-phosphate <=> D-Fructose 6-phosphate (R13199, EC 5.3.1.9). Catalysed by glucose-6-phosphate isomerase: Mmol_0827.
Step 10: alpha-D-Glucose 6-phosphate <=> beta-D-Glucose 6-phosphate (R02739, EC 5.3.1.9). Catalysed by glucose-6-phosphate isomerase: Mmol_0827.

Entner-Doudoroff pathway, glucose-6P => glyceraldehyde-3P + pyruvate (module M00008, complete in this genome)
Step 1: beta-D-Glucose 6-phosphate => D-Glucono-1,5-lactone 6-phosphate. Reaction R02736 (Mmol_1527), as in step 1 of module M00004.
Step 2: D-Glucono-1,5-lactone 6-phosphate => 6-Phospho-D-gluconate. Reaction R02035 (Mmol_1526), as in step 2 of module M00004.
Step 3: 6-Phospho-D-gluconate => 2-Dehydro-3-deoxy-6-phospho-D-gluconate. 6-Phospho-D-gluconate <=> 2-Dehydro-3-deoxy-6-phospho-D-gluconate + H2O (R02036, EC 4.2.1.12). Catalysed by phosphogluconate dehydratase: Mmol_1727.
Step 4: 2-Dehydro-3-deoxy-6-phospho-D-gluconate <=> D-Glyceraldehyde 3-phosphate + Pyruvate (R05605, EC 4.1.2.14). Catalysed by 2-dehydro-3-deoxyphosphogluconate aldolase / (4S)-4-hydroxy-2-oxoglutarate aldolase: Mmol_1726.

Pentose phosphate pathway, archaea, fructose-6P => ribose-5P (module M00580, complete in this genome)
Step 1: D-Fructose 6-phosphate <=> D-arabino-Hex-3-ulose 6-phosphate. D-arabino-Hex-3-ulose 6-phosphate <=> D-Fructose 6-phosphate (R05339, EC 5.3.1.27). Catalysed by 6-phospho-3-hexuloisomerase: Mmol_1337.
Step 2: D-arabino-Hex-3-ulose 6-phosphate <=> D-Ribulose 5-phosphate. D-Ribulose 5-phosphate + Formaldehyde <=> D-arabino-Hex-3-ulose 6-phosphate (R05338, EC 4.1.2.43). Catalysed by 3-hexulose-6-phosphate synthase: Mmol_0313, Mmol_1338.
Step 3: D-Ribulose 5-phosphate <=> D-Ribose 5-phosphate. Reaction R01056 (Mmol_0287, Mmol_1429), as in step 5 of module M00004.

Further reactions
D-Ribose 5-phosphate <=> 5-Phospho-alpha-D-ribose 1-diphosphate. ATP + D-Ribose 5-phosphate <=> AMP + 5-Phospho-alpha-D-ribose 1-diphosphate (R01049, EC 2.7.6.1). Catalysed by ribose-phosphate pyrophosphokinase: Mmol_1830.
alpha-D-Glucose 6-phosphate <=> beta-D-Fructose 6-phosphate (R02740, EC 5.3.1.9). Catalysed by glucose-6-phosphate isomerase: Mmol_0827.
alpha-D-Ribose 1-phosphate <=> D-Ribose 5-phosphate (R01057, EC 5.4.2.2). Catalysed by phosphoglucomutase: Mmol_1563.

Modules complete in this genome
Pentose phosphate pathway (Pentose phosphate cycle) (M00004)
PRPP biosynthesis, ribose-5P => PRPP (M00005)
Pentose phosphate pathway, oxidative phase, glucose-6P => ribulose-5P (M00006)
Pentose phosphate pathway, non-oxidative phase, fructose-6P => ribose-5P (M00007)
Entner-Doudoroff pathway, glucose-6P => glyceraldehyde-3P + pyruvate (M00008)
Pentose phosphate pathway, archaea, fructose-6P => ribose-5P (M00580)
